Organism: Salvia bowleyana
Source: MapMan bin assignment (PLAZA 5.0)

Genes assigned to this bin (2):
- SalBow8G0881
- SalBow2G2365

MapMan bin: DNA damage response > homologous recombination repair (HR) > BRCC DNA-damage response complex > component BRCC36
Identifier: 14.3.2.2
Parent bin: DNA damage response > homologous recombination repair (HR) > BRCC DNA-damage response complex
